Fatty Acids bound to GPR40 (FFAR1) regulate insulin secretion

Organism: Bos taurus
Source: Reactome R-BTA-434316; GO: positive regulation of insulin secretion (GO:0032024)

Inferred computationally, by protein orthology, from the curated human pathway; names of forms and residue numbers follow that pathway's proteins.

Parent pathway: Free fatty acids regulate insulin secretion

References, PMID: 16289108, 12496284, 19401434, 17101212, 12565875, 12629551, 18606873, 19758793

Steps, following the curated links (steps without a link are placed after those that make their inputs):

(1) FFAR1 binds fatty acids
Reaction: G3MZT6 [plasma membrane] + FFAR1 ligands [extracellular region] → FFAR1:FFAR1 ligands [plasma membrane]
Enzyme or catalyst: G3MZT6 [plasma membrane], bioactive lipid receptor activity
Where:
  FFAR1 ligands = any of PALM, pentadecanoate, OLEA, DDCX
  PALM = hexadecanoate
  OLEA = oleate
  DDCX = dodecanoate
  FFAR1:FFAR1 ligands = complex of G3MZT6, FFAR1 ligands
References, PMID: 16289108, 12496284, 19401434, 17101212, 12565875, 12629551, 18606873, 19758793
Followed by: step 2

(2) FFAR1:FFAR1 ligands activate Gq
Reaction: GTP [cytosol] + G-alpha(q)11,14,15,Q:GDP:G-beta:G-gamma [plasma membrane] → G-alpha(q)11,14,15,Q:G-beta:G-gamma [plasma membrane] + GDP [cytosol]
Enzyme or catalyst: FFAR1:FFAR1 ligands [plasma membrane], guanyl-nucleotide exchange factor activity
Where:
  G-alpha(q)11,14,15,Q:GDP:G-beta:G-gamma = complex of G-beta:G-gamma, G-alpha(q)11,14,15,Q:GDP
  G-beta:G-gamma = complex of Ghost homologue of Guanine nucleotide-binding protein beta subunit, Ghost homologue of Guanine nucleotide-binding protein gamma subunit
  G-alpha(q)11,14,15,Q:GDP = complex of G(q) alpha 11,14,15,Q, GDP
  G(q) alpha 11,14,15,Q = any of GNA11, GNA14, GNAQ
  G-alpha(q)11,14,15,Q:G-beta:G-gamma = complex of G-alpha(q) 11,14,15,Q:GTP, G-beta:G-gamma
  G-alpha(q) 11,14,15,Q:GTP = complex of GTP, G(q) alpha 11,14,15,Q
References, PMID: 19398560, 12496284, 17395749, 15914509, 17101212, 16081037, 17130640, 18606873, 18827341

(3) FFAR1 binds rosiglitazone
Reaction: rosiglizole [extracellular region] + G3MZT6 [plasma membrane] → FFAR1:rosiglitazone [plasma membrane]
Where:
  rosiglizole = rosiglitazone [Guide to Pharmacology:1056]
  FFAR1:rosiglitazone = complex of rosiglizole, G3MZT6
References, PMID: 24130766, 28206647, 33771587, 12565875

(4) Activated Phospholipase C beta-1 hydrolyzes 1-Phosphatidyl-D-myo-inositol 4,5-bisphosphate
Reaction: H2O [cytosol] + PIP2 [plasma membrane] → DAG [plasma membrane] + IP3 [cytosol] + H+ [cytosol]
Enzyme or catalyst: PLC beta1,2,3:G-alpha(q):GTP [plasma membrane], C-type glycerophospholipase activity (active unit: PLC beta1,2,3) (EC 3.1.4.3)
Where:
  PIP2 = 1-phosphatidyl-1D-myo-inositol 4,5-bisphosphate(5-)
  DAG = 1,2-diacyl-sn-glycerol
  IP3 = 1D-myo-inositol 1,4,5-trisphosphate(6-)
  PLC beta1,2,3:G-alpha(q):GTP = complex of G-alpha(q) 11,14,15,Q:GTP, PLC beta1,2,3
  PLC beta1,2,3 = any of PLCB1, A0A3Q1LVV4
References, PMID: 11588141, 2841328

Members (6): A0A3Q1LVV4, G3MZT6, GNA11, GNA14, GNAQ, PLCB1